L-cysteine biosynthesis in Streptomyces parvus

Class: Amino-acid biosynthesis. Proteins placed by automatic annotation (unreviewed entries).

Sub-pathway: L-cysteine from L-homocysteine and L-serine
Step 1 of 2: cystathionine beta-synthase (EC 4.2.1.22). Genes: FY004_26560 (A0A5D4IKT1)
  L-homocysteine + L-serine = L,L-cystathionine + H2O [RHEA:10112]
